Fatty acid beta-oxidation in Trinickia violacea

Class: Lipid metabolism. Proteins placed by automatic annotation (unreviewed entries).

Member: long-chain-acyl-CoA dehydrogenase (EC 1.3.8.8); medium-chain acyl-CoA dehydrogenase (EC 1.3.8.7). Genes: FAZ95_12585 (A0A4P8IVQ1)
  a long-chain 2,3-saturated fatty acyl-CoA + oxidized [electron-transfer flavoprotein] + H(+) = a long-chain (2E)-enoyl-CoA + reduced [electron-transfer flavoprotein] [RHEA:17721]
  a medium-chain 2,3-saturated fatty acyl-CoA + oxidized [electron-transfer flavoprotein] + H(+) = a medium-chain (2E)-enoyl-CoA + reduced [electron-transfer flavoprotein] [RHEA:14477]
Member: 3-hydroxyacyl-CoA dehydrogenase (EC 1.1.1.35). Genes: FAZ95_11230 (A0A4P8ILC2), FAZ95_02710 (A0A4P8IMZ2), FAZ95_06870 (A0A4P8ISV1)
  a (3S)-3-hydroxyacyl-CoA + NAD(+) = a 3-oxoacyl-CoA + NADH + H(+) [RHEA:22432]
Other members. Genes: FAZ95_34500 (A0A4P8J5H7)
